Organism: Gloeomargarita lithophora Alchichica-D10. Proteins placed by automatic annotation (unreviewed entries).

Sub-pathway: cob(II)yrinate a,c-diamide from sirohydrochlorin (anaerobic route)
Step 6 of 10: cobalt-precorrin-5B (C(1))-methyltransferase (EC 2.1.1.195). Genes: cbiD (GlitD10_0402, A0A1J0A9Z0)
  Co-precorrin-5B + S-adenosyl-L-methionine = Co-precorrin-6A + S-adenosyl-L-homocysteine [RHEA:26285]

Sub-pathway: adenosylcobalamin from cob(II)yrinate a,c-diamide
Step 5 of 7: adenosylcobinamide-phosphate guanylyltransferase (EC 2.7.7.62); adenosylcobinamide kinase (EC 2.7.1.156). Genes: cobU (GlitD10_2757, A0A1J0AGN0)
  adenosylcob(III)inamide phosphate + GTP + H(+) = adenosylcob(III)inamide-GDP + diphosphate [RHEA:22712]
  adenosylcob(III)inamide + GTP = adenosylcob(III)inamide phosphate + GDP + H(+) [RHEA:15765]
  adenosylcob(III)inamide + ATP = adenosylcob(III)inamide phosphate + ADP + H(+) [RHEA:15769]
Step 7 of 7: adenosylcobinamide-GDP ribazoletransferase (EC 2.7.8.26). Genes: cobV (GlitD10_1904, A0A1J0AE56)
  alpha-ribazole 5'-phosphate + adenosylcob(III)inamide-GDP = adenosylcob(III)alamin 5'-phosphate + GMP + H(+) [RHEA:23560]
  alpha-ribazole + adenosylcob(III)inamide-GDP = adenosylcob(III)alamin + GMP + H(+) [RHEA:16049]

Not placed at a step:
Member: threonine-phosphate decarboxylase (EC 4.1.1.81). Genes: GlitD10_2509 (A0A1J0AFY0)
  O-phospho-L-threonine + H(+) = (R)-1-aminopropan-2-yl phosphate + CO2 [RHEA:11492]
Other members. Genes: cobL-1 (GlitD10_0064, A0A1J0A8W6), cobD (GlitD10_0170, A0A1J0A978), cbiP (GlitD10_1014, A0A1J0ABM4), cbiF (GlitD10_1438, A0A1J0ACW9), cbiC (GlitD10_2026, A0A1J0AEL2), cobI-cbiL (GlitD10_2259, A0A1J0AFA8), cbiJ (GlitD10_2820, A0A1J0AGU1), cobL-2 (GlitD10_2935, A0A1J0AHA4), cbiGH-cobJ (GlitD10_2988, A0A1J0AHC6)

Pathway: adenosylcobalamin biosynthesis (cofactor biosynthesis) in Gloeomargarita lithophora Alchichica-D10.
